Cobalamin transport and metabolism - Bombus pascuorum (common carder bee)
KEGG pathway bpas04980
Organism: Bombus pascuorum (common carder bee) (Eukaryotes > Animals > Insects > Hymenoptera)
Derived from the reference map by orthology, which does not show that the pathway is active here.
Class: Organismal Systems > Digestive system

## Interactions and regulation (reference wiring, genes placed by orthology)
* Key: -> activation, -| inhibition, => induced expression, =| repressed expression, --- binding, -+- dissociation, ..> indirect effect, -/- lost interaction, ... state change.
* 132908192 [ZNF143_76] --- Hcf
* 132906167 [MMAB] -> Cob(II)alamin (binding/association)
* Cob(II)alamin --- 132910958 [MMADHC]
* Cob(II)alamin -> 132910958 [MMADHC] (binding/association)
* 132910958 [MMADHC] ... Cob(II)alamin

## Genes
* 132906167: corrinoid adenosyltransferase MMAB-like [K00798; EC 2.5.1.17]
* Prx2 (132912217): peroxiredoxin 2-like [K13279; EC 1.11.1.24]
* Hcf (132907737): host cell factor isoform X1 [K14966]
* 132908192: zinc finger protein 143/76 [K20828]
* 132910958: cobalamin trafficking protein CblD [K26006]
